One subsystem of Path2Models BMID000000142002, a genome-scale metabolic model of Staphylococcus carnosus (strain TM300): 2 reactions and 1 gene.
The model assigns no subsystems; reactions are grouped by the KEGG pathway of their KEGG reaction, so a group may be only a fragment of its pathway. Arrows are two-way because the pipeline did not curate directions.

reaction | equation | compartment | EC | gene rule | PMID
Glutathione: 15-HPETE oxidoreductase | 15(S)-HPETE(1-) + 2 glutathione <=> glutathione disulfide(2-) + H2O + 15(S)-HETE(1-) | intracellular | 1.11.1.9 | Sca_0954 | -
Glutathione: 5-HPETE oxidoreductase | 2 glutathione + 5(S)-HPTE <=> glutathione disulfide(2-) + H2O + 5-hydroxy-6E,8Z,11Z,14Z-icosatetraenoate | intracellular | 1.11.1.9 | Sca_0954 | -

Subsystem: Arachidonic acid metabolism